Organism: Psychrobacter nivimaris. Proteins placed by automatic annotation (unreviewed entries).

Sub-pathway: isopentenyl diphosphate from 1-deoxy-D-xylulose 5-phosphate
Step 1 of 6: 1-deoxy-D-xylulose-5-phosphate reductoisomerase (EC 1.1.1.267). Genes: dxr (FQV37_366, A0A6N7C1G8)
  2-C-methyl-D-erythritol 4-phosphate + NADP(+) = 1-deoxy-D-xylulose 5-phosphate + NADPH + H(+) [RHEA:13717]
Step 2 of 6: 2-C-methyl-D-erythritol 4-phosphate cytidylyltransferase (EC 2.7.7.60). Genes: ispD (FQV37_1119, A0A6N7BZD3)
  2-C-methyl-D-erythritol 4-phosphate + CTP + H(+) = 4-CDP-2-C-methyl-D-erythritol + diphosphate [RHEA:13429]
Step 3 of 6: 4-(cytidine 5'-diphospho)-2-C-methyl-D-erythritol kinase (EC 2.7.1.148). Genes: ispE (FQV37_1298, A0A6N7BUW2)
  4-CDP-2-C-methyl-D-erythritol + ATP = 4-CDP-2-C-methyl-D-erythritol 2-phosphate + ADP + H(+) [RHEA:18437]
Step 4 of 6: 2-C-methyl-D-erythritol 2,4-cyclodiphosphate synthase (EC 4.6.1.12). Genes: ispF (FQV37_611, A0A6N7BYS9)
  4-CDP-2-C-methyl-D-erythritol 2-phosphate = 2-C-methyl-D-erythritol 2,4-cyclic diphosphate + CMP [RHEA:23864]
Step 5 of 6: (E)-4-hydroxy-3-methylbut-2-enyl-diphosphate synthase (flavodoxin) (EC 1.17.7.3). Genes: ispG (FQV37_269, A0A6N7BXH0)
  (2E)-4-hydroxy-3-methylbut-2-enyl diphosphate + oxidized [flavodoxin] + H2O + 2 H(+) = 2-C-methyl-D-erythritol 2,4-cyclic diphosphate + reduced [flavodoxin] [RHEA:43604]
Step 6 of 6: 4-hydroxy-3-methylbut-2-enyl diphosphate reductase (EC 1.17.7.4). Genes: ispH (FQV37_873, A0A6N7BXR2)
  isopentenyl diphosphate + 2 oxidized [2Fe-2S]-[ferredoxin] + H2O = (2E)-4-hydroxy-3-methylbut-2-enyl diphosphate + 2 reduced [2Fe-2S]-[ferredoxin] + 2 H(+) [RHEA:24488]
  dimethylallyl diphosphate + 2 oxidized [2Fe-2S]-[ferredoxin] + H2O = (2E)-4-hydroxy-3-methylbut-2-enyl diphosphate + 2 reduced [2Fe-2S]-[ferredoxin] + 2 H(+) [RHEA:24825]

Pathway: isopentenyl diphosphate biosynthesis via DXP pathway (isoprenoid biosynthesis) in Psychrobacter nivimaris.
